Organism: Rattus norvegicus

Inferred computationally, by protein orthology, from the curated human pathway; names of forms and residue numbers follow that pathway's proteins.

Steps (the source gives no order):

1. GNRHR binds GNRH1,2
Equation: GNRH1(24-33) [extracellular region] + GNRHR [plasma membrane] => GNRHR:GNRH1,2 [plasma membrane]
Where:
  GNRHR:GNRH1,2 = complex of GNRH1(24-33), GNRHR
PMID: 9419371, 6090951, 1333190

2. TSHR binds TSH/Thyrostimulin
Equation: Thyrotropin, Thyrostimulin [extracellular region] + TSHR [plasma membrane] => TSHR:Thyrotropin [plasma membrane]
Enzyme or catalyst: TSHR [plasma membrane], thyroid-stimulating hormone receptor activity
Where:
  Thyrotropin, Thyrostimulin = any of Thyrotropin, Thyrostimulin
  Thyrotropin = complex of TSHB, CGA {glycosylated residue at 76, glycosylated residue at 102}
  Thyrostimulin = complex of GPHA2, GPHB5
  TSHR:Thyrotropin = complex of Thyrotropin, Thyrostimulin, TSHR
PMID: 36187113, 38194289, 23154162, 8188646, 32111150, 27273257, 25303483, 2558651, 26260781, 12045258, 26799472, 32845332

3. GNRHR binds GNRHR peptide antagonists
Equation: GNRHR peptide antagonists [extracellular region] + GNRHR [plasma membrane] => GNRHR:GNRHR peptide antagonists [plasma membrane]
Where:
  GNRHR peptide antagonists = any of SB-075 (1190), FE200486 (5585), R 3827 (1188), ganirelix (Tnfaip1)
  GNRHR:GNRHR peptide antagonists = complex of GNRHR peptide antagonists, GNRHR
PMID: 21188095, 16985933, 11679902, 7649152, 9300077, 25811175, 27126581

4. Follicle-stimulating hormone receptor can bind FSH
Equation: Follitropin [extracellular region] + FSHR [plasma membrane] => FSHR:Follitropin [plasma membrane]
Where:
  Follitropin = complex of FSHB, CGA {glycosylated residue at 76, glycosylated residue at 102}
  FSHR:Follitropin = complex of Follitropin, FSHR
PMID: 1709010, 12039074

5. GNRHR binds chemical antagonists
Equation: GNRHR [plasma membrane] + GNRHR chemical antagonists [extracellular region] => GNRHR:GNRHR chemical antagonists [plasma membrane]
Where:
  GNRHR chemical antagonists = any of elagolix, relugolix, linzagolix
  elagolix = elagolix [Guide to Pharmacology:8362]
  relugolix = relugolix [Guide to Pharmacology:5586]
  linzagolix = Linzagolix [PubChem Compound:16656889]
  GNRHR:GNRHR chemical antagonists = complex of GNRHR, GNRHR chemical antagonists
PMID: 32469183, 21657270, 31461087, 19006286, 30194661, 29889764, 32507315, 32505383, 31434540

6. GNRHR binds GNRHR peptide agonists
Equation: GNRHR [plasma membrane] + GNRHR peptide agonists [extracellular region] => GNRHR:GNRHR peptide agonists [plasma membrane]
Where:
  GNRHR peptide agonists = any of CL 118532 (1177), HOE 766 (Thy1), TAP-144 (1175), goserelin (Tnfrsf8), histrelin (Tnp1), nafarelin (3902)
  GNRHR:GNRHR peptide agonists = complex of GNRHR, GNRHR peptide agonists
PMID: 29946962, 23290320, 33301485, 11726197, 26398856, 31309882, 17095587, 26774084, 33745030

7. Luteinizing hormone receptor can bind LH
Equation: LHCGR [plasma membrane] + glyco-Lutropin [extracellular region] => LH receptor:LH [plasma membrane]
Where:
  glyco-Lutropin = complex of LHB {glycosylated residue at 50}, CGA {glycosylated residue at 76, glycosylated residue at 102}
  LH receptor:LH = complex of LHCGR, glyco-Lutropin
PMID: 2244890, 1922095, 8702611

Genes (21): 1175, 1177, 1188, 1190, 3902, 5585, Cga, Fshb, Fshr, Gnrh1, Gnrhr, Gpha2, Lhb, Lhcgr, Q5VJF5, Thy1, Tnfaip1, Tnfrsf8, Tnp1, Tshb, Tshr

Pathway: Hormone ligand-binding receptors
Reactome R-RNO-375281

Part of: Class A/1 (Rhodopsin-like receptors)

PMID: 11917095, 11750726, 11943741, 11861490